Arginine and proline metabolism in Muricauda ruestringensis DSM 13258
Subsystem of EMBL GEMs Muricauda ruestringensis DSM 13258, a genome-scale metabolic model of Muricauda ruestringensis DSM 13258. It holds 24 reactions and 23 genes.
The model file names no subsystems; reactions are grouped by the subsystem or pathway that their identifiers have in BiGG, VMH, KEGG or MetaCyc, so a group may be only a fragment of its pathway.

1. Acetylornithine deacetylase (ACODA), EC 3.5.1.16
   N2-Acetyl-L-ornithine + H2O → Acetate + Ornithine  (cytosol)
   Genes: WP_014032262.1

2. Ornithine carbamoyltransferase (OCBT), EC 2.1.3.3
   Carbamoyl phosphate + Ornithine ⇌ L-Citrulline + H+ + Phosphate  (cytosol)
   Genes: WP_014032259.1

3. Argininosuccinate synthase (ARGSS), EC 6.3.4.5
   L-Aspartate + ATP + L-Citrulline → AMP + N(omega)-(L-Arginino)succinate + H+ + Diphosphate  (cytosol)
   Genes: WP_014032255.1

4. Argininosuccinate lyase (ARGSL), EC 4.3.2.1
   N(omega)-(L-Arginino)succinate ⇌ L-Arginine + Fumarate  (cytosol)
   Genes: WP_014032263.1

5. Arginine decarboxylase (ARGDC), EC 4.1.1.19
   L-Arginine + H+ → Agmatine + CO2  (cytosol)
   Genes: WP_014031505.1

6. Agmatinase (AGMT), EC 3.5.3.11
   Agmatine + H2O → Putrescine + Urea  (cytosol)
   Genes: WP_014031504.1

7. Putrescine Transaminase (PTRCTA), EC 2.6.1.82
   2-Oxoglutarate + Putrescine → 4-Aminobutanal + L-Glutamate  (cytosol)

8. Aminobutyraldehyde dehydrogenase (ABUTD), EC 1.2.1.3
   4-Aminobutanal + H2O + Nicotinamide adenine dinucleotide → 4-Aminobutanoate + 2 H+ + Nicotinamide adenine dinucleotide - reduced  (cytosol)
   Genes: WP_014034485.1

9. 4-aminobutyrate transaminase (ABTA), EC 2.6.1.19
   4-Aminobutanoate + 2-Oxoglutarate → L-Glutamate + Succinic semialdehyde  (cytosol)
   Genes: WP_014031914.1

10. N-acetylglutamate synthase (ACGS), EC 2.3.1.1
   Acetyl-CoA + L-Glutamate → N-Acetyl-L-glutamate + Coenzyme A + H+  (cytosol)
   Genes: WP_014034759.1

11. Acetylglutamate kinase (ACGK), EC 2.7.2.8
   N-Acetyl-L-glutamate + ATP → N-Acetyl-L-glutamyl 5-phosphate + ADP  (cytosol)
   Genes: WP_014032261.1

12. N-acetyl-g-glutamyl-phosphate reductase (AGPR), EC 1.2.1.38
   N-Acetyl-L-glutamate 5-semialdehyde + Nicotinamide adenine dinucleotide phosphate + Phosphate ⇌ N-Acetyl-L-glutamyl 5-phosphate + H+ + Nicotinamide adenine dinucleotide phosphate - reduced  (cytosol)
   Genes: WP_014032256.1

13. Acetylornithine transaminase (ACOTA), EC 2.6.1.11
   N2-Acetyl-L-ornithine + 2-Oxoglutarate ⇌ N-Acetyl-L-glutamate 5-semialdehyde + L-Glutamate  (cytosol)
   Genes: WP_014031623.1 or WP_014031914.1 or WP_014032258.1

14. N-acetylornithine deacetylase (NACODA)
   N-Acetyl-L-glutamate 5-semialdehyde + H2O → Acetate + L-Glutamate 5-semialdehyde  (cytosol)
   Genes: WP_014032262.1

15. L-glutamate 5-semialdehyde dehydratase (spontaneous) (G5SADs)
   L-Glutamate 5-semialdehyde → 1-Pyrroline-5-carboxylate + H+ + H2O  (cytosol)
   Genes: none (spontaneous)

16. 1-pyrroline-5-carboxylate dehydrogenase (P5CD), EC 1.5.1.12
   1-Pyrroline-5-carboxylate + 2 H2O + Nicotinamide adenine dinucleotide → L-Glutamate + H+ + Nicotinamide adenine dinucleotide - reduced  (cytosol)
   Genes: WP_014034043.1 or WP_014034384.1

17. Glutamate 5-kinase (GLU5K), EC 2.7.2.11
   ATP + L-Glutamate → ADP + L-Glutamate 5-phosphate  (cytosol)
   Genes: WP_014033013.1

18. Glutamate-5-semialdehyde dehydrogenase (G5SD), EC 1.2.1.41
   L-Glutamate 5-phosphate + H+ + Nicotinamide adenine dinucleotide phosphate - reduced → L-Glutamate 5-semialdehyde + Nicotinamide adenine dinucleotide phosphate + Phosphate  (cytosol)
   Genes: WP_014033012.1

19. Pyrroline-5-carboxylate reductase (P5CR), EC 1.5.1.2
   1-Pyrroline-5-carboxylate + 2 H+ + Nicotinamide adenine dinucleotide phosphate - reduced → Nicotinamide adenine dinucleotide phosphate + L-Proline  (cytosol)
   Genes: WP_014032257.1 or WP_014033014.1

20. Proline dehydrogenase (PROD2), EC 1.5.99.8
   Flavin adenine dinucleotide oxidized + L-Proline → 1-Pyrroline-5-carboxylate + Flavin adenine dinucleotide reduced + H+  (cytosol)
   Genes: WP_014034384.1

21. Pyrroline-5-carboxylate reductase(nadh) (P5CRx), EC 1.5.99.8
   1-Pyrroline-5-carboxylate + 2 H+ + Nicotinamide adenine dinucleotide - reduced → Nicotinamide adenine dinucleotide + L-Proline  (cytosol)
   Genes: WP_014032257.1

22. Succinate-semialdehyde dehydrogenase (NADP) (SSALy), EC 1.2.1.79
   H2O + Nicotinamide adenine dinucleotide phosphate + Succinic semialdehyde → 2 H+ + Nicotinamide adenine dinucleotide phosphate - reduced + Succinate  (cytosol)
   Genes: WP_014031943.1

23. Ornithine transaminase (ORNTA), EC 2.6.1.13
   2-Oxoglutarate + Ornithine → L-Glutamate + L-Glutamate 5-semialdehyde  (cytosol)
   Genes: WP_014031623.1 or WP_014033585.1

24. Carbamoyl-phosphate synthase (glutamine-hydrolysing) (CBPS), EC 6.3.5.5
   2 ATP + L-Glutamine + H2O + Bicarbonate → 2 ADP + Carbamoyl phosphate + L-Glutamate + 2 H+ + Phosphate  (cytosol)
   Genes: WP_014031401.1 or (WP_014031401.1 and WP_014031985.1)